Organism: Proteiniclasticum QWL-01, genome GCF_029590275.1 (Clostridia); 32 of 33 orthologous groups of one pathway present.

- RplA, Ribosomal protein L1 (COG0081): P6M73_RS01925 (WP_277854475.1, 227 aa)
- RplB, Ribosomal protein L2 (COG0090): P6M73_RS02225 (WP_277854527.1, 277 aa)
- RplC, Ribosomal protein L3 (COG0087): P6M73_RS02210 (WP_277854525.1, 209 aa)
- RplD, Ribosomal protein L4 (COG0088): P6M73_RS02215 (WP_277854526.1, 206 aa)
- RplE, Ribosomal protein L5 (COG0094): P6M73_RS02270 (WP_277854534.1, 180 aa)
- RplF, Ribosomal protein L6P/L9E (COG0097): P6M73_RS02285 (WP_277854537.1, 180 aa)
- RplI, Ribosomal protein L9 (COG0359): P6M73_RS00280 (WP_277854192.1, 147 aa)
- RplJ, Ribosomal protein L10 (COG0244): P6M73_RS01930 (WP_277854476.1, 176 aa)
- RplK, Ribosomal protein L11 (COG0080): P6M73_RS01920 (WP_277854474.1, 141 aa)
- RplL, Ribosomal protein L7/L12 (COG0222): P6M73_RS01935 (WP_277854477.1, 122 aa)
- RplM, Ribosomal protein L13 (COG0102): P6M73_RS02395 (WP_277854558.1, 144 aa)
- RplN, Ribosomal protein L14 (COG0093): P6M73_RS02260 (WP_277854532.1, 122 aa)
- RplO, Ribosomal protein L15 (COG0200): P6M73_RS02305 (WP_277854541.1, 146 aa)
- RplP, Ribosomal protein L16/L10AE (COG0197): P6M73_RS02245 (WP_277854530.1, 144 aa)
- RplQ, Ribosomal protein L17 (COG0203): P6M73_RS02355 (WP_277854550.1, 113 aa)
- RplR, Ribosomal protein L18 (COG0256): P6M73_RS02290 (WP_277854538.1, 119 aa)
- RplS, Ribosomal protein L19 (COG0335): P6M73_RS07440 (WP_277855477.1, 115 aa)
- RplT, Ribosomal protein L20 (COG0292): P6M73_RS09425 (WP_277852803.1, 119 aa)
- RplU, Ribosomal protein L21 (COG0261): P6M73_RS09755 (WP_277852868.1, 103 aa)
- RplV, Ribosomal protein L22 (COG0091): P6M73_RS02235 (WP_277855716.1, 114 aa)
- RplW, Ribosomal protein L23 (COG0089): P6M73_RS02220 (WP_277855715.1, 98 aa)
- RplX, Ribosomal protein L24 (COG0198): P6M73_RS02265 (WP_277854533.1, 104 aa)
- RplY, Ribosomal protein L25 (general stress protein Ctc) (COG1825): P6M73_RS00870 (WP_277854297.1, 214 aa)
- RpmA, Ribosomal protein L27 (COG0211): P6M73_RS09745 (WP_277852866.1, 102 aa)
- RpmB, Ribosomal protein L28 (COG0227): P6M73_RS07215 (WP_277855435.1, 63 aa)
- RpmC, Ribosomal protein L29 (COG0255): P6M73_RS02250 (WP_277854531.1, 71 aa)
- RpmD, Ribosomal protein L30/L7E (COG1841): P6M73_RS02300 (WP_277854540.1, 55 aa)
- RpmF, Ribosomal protein L32 (COG0333): P6M73_RS07320 (WP_277855455.1, 62 aa)
- RpmG, Ribosomal protein L33 (COG0267): P6M73_RS01905 (WP_277854472.1, 49 aa)
- RpmH, Ribosomal protein L34 (COG0230): P6M73_RS00155 (WP_277854141.1, 44 aa)
- RpmI, Ribosomal protein L35 (COG0291): P6M73_RS09430 (WP_277852804.1, 65 aa)
- RpmJ, Ribosomal protein L36 (COG0257): P6M73_RS02335 (WP_002509257.1, 37 aa)
Not found in this genome: RpmE (COG0254)

Pathway or system: Ribosome 50S subunit.
